L-valine biosynthesis in Peptoniphilus faecalis

Class: Amino-acid biosynthesis. Proteins placed by automatic annotation (unreviewed entries).

Sub-pathway: L-valine from pyruvate
Step 1 of 4: acetolactate synthase (EC 2.2.1.6). Genes: BIV18_00350 (A0A1U7LXG6), BIV18_00345 (A0A1U7LXJ1)
  2 pyruvate + H(+) = (2S)-2-acetolactate + CO2 [RHEA:25249]
Step 2 of 4: ketol-acid reductoisomerase (NADP(+)) (EC 1.1.1.86); ketol-acid reductoisomerase [NAD(P)(+)] (EC 1.1.1.383). Genes: ilvC (BIV18_00355, A0A1U7LXU8)
  (2R)-2,3-dihydroxy-3-methylbutanoate + NADP(+) = (2S)-2-acetolactate + NADPH + H(+) [RHEA:22068]
  (2R,3R)-2,3-dihydroxy-3-methylpentanoate + NADP(+) = (S)-2-ethyl-2-hydroxy-3-oxobutanoate + NADPH + H(+) [RHEA:13493]
Step 3 of 4: dihydroxy-acid dehydratase (EC 4.2.1.9). Genes: ilvD (BIV18_00360, A0A1U7LXR5)
  (2R,3R)-2,3-dihydroxy-3-methylpentanoate = (S)-3-methyl-2-oxopentanoate + H2O [RHEA:27694]
  (2R)-2,3-dihydroxy-3-methylbutanoate = 3-methyl-2-oxobutanoate + H2O [RHEA:24809]
Step 4 of 4: branched-chain-amino-acid transaminase (EC 2.6.1.42). Genes: ilvE (BIV18_04820, A0A1U7M009)
  L-valine + 2-oxoglutarate = 3-methyl-2-oxobutanoate + L-glutamate [RHEA:24813]
  L-isoleucine + 2-oxoglutarate = (S)-3-methyl-2-oxopentanoate + L-glutamate [RHEA:24801]
  L-leucine + 2-oxoglutarate = 4-methyl-2-oxopentanoate + L-glutamate [RHEA:18321]
